A KEGG organism pathway
Organism: Chitinophaga horti (Prokaryotes > Bacteria > Bacteroidota > Chitinophaga)
Projected from a reference pathway through KEGG orthologs, so not all of it need apply to this organism.
Only part of this genome's gene assignments is listed here.

Reactions:
Succinate semialdehyde => Succinate. Succinate semialdehyde + NAD+ + H2O <=> Succinate + NADH + H+ (R00713, EC 1.2.1.16). Catalysed by succinate-semialdehyde dehydrogenase / glutarate-semialdehyde dehydrogenase: MKQ68_14625.
Succinate semialdehyde => Succinate. Succinate semialdehyde + NADP+ + H2O <=> Succinate + NADPH + H+ (R00714, EC 1.2.1.16, 1.2.1.79). Catalysed by succinate-semialdehyde dehydrogenase / glutarate-semialdehyde dehydrogenase: MKQ68_14625.
L-Glutamate <=> Ammonia + 2-Oxoglutarate. L-Glutamate + NAD+ + H2O <=> 2-Oxoglutarate + Ammonia + NADH + H+ (R00243, EC 1.4.1.3). Catalysed by glutamate dehydrogenase (NAD(P)+): MKQ68_00620.
L-Glutamate <=> Ammonia + 2-Oxoglutarate. L-Glutamate + NADP+ + H2O <=> 2-Oxoglutarate + Ammonia + NADPH + H+ (R00248, EC 1.4.1.13, 1.4.1.3). Catalysed by glutamate dehydrogenase (NAD(P)+): MKQ68_00620; glutamate synthase (NADPH) large chain: gltB (MKQ68_22590); glutamate synthase (NADPH) small chain: MKQ68_22585.
L-Glutamine + 2-Oxoglutarate => L-Glutamate. 2 L-Glutamate + NADP+ <=> L-Glutamine + 2-Oxoglutarate + NADPH + H+ (R00114, EC 1.4.1.13). Catalysed by glutamate synthase (NADPH) large chain: gltB; glutamate synthase (NADPH) small chain: MKQ68_22585.
L-Glutamate => L-Glutamine. ATP + L-Glutamate + Ammonia <=> ADP + Orthophosphate + L-Glutamine (R00253, EC 6.3.1.2). Catalysed by glutamine synthetase: MKQ68_01265.
L-Glutamine => Ammonia + L-Glutamate. L-Glutamine + H2O <=> L-Glutamate + Ammonia (R00256, EC 3.5.1.2, 6.3.5.5). Catalysed by carbamoyl-phosphate synthase large subunit: carB (MKQ68_23250); carbamoyl-phosphate synthase small subunit: carA (MKQ68_01170); phosphoribosylformylglycinamidine synthase subunit PurQ / glutaminase: purQ (MKQ68_24900).
L-Glutamine => Carbamoyl phosphate. 2 ATP + L-Glutamine + HCO3- + H2O <=> 2 ADP + Orthophosphate + L-Glutamate + Carbamoyl phosphate (R00575, EC 6.3.5.5). Catalysed by carbamoyl-phosphate synthase large subunit: carB; carbamoyl-phosphate synthase small subunit: carA.
2-Oxoglutaramate => 2-Oxoglutarate. 2-Oxoglutaramate + H2O <=> 2-Oxoglutarate + Ammonia (R00269, EC 3.5.1.3). Catalysed by omega-amidase: MKQ68_20680.
L-Glutamine => D-Glucosamine 6-phosphate. L-Glutamine + D-Fructose 6-phosphate <=> L-Glutamate + D-Glucosamine 6-phosphate (R00768, EC 2.6.1.16). Catalysed by glutamine---fructose-6-phosphate transaminase (isomerizing): glmS (MKQ68_15595).
L-Glutamine => 5-Phosphoribosylamine. 5-Phosphoribosylamine + Diphosphate + L-Glutamate <=> L-Glutamine + 5-Phospho-alpha-D-ribose 1-diphosphate + H2O (R01072, EC 2.4.2.14). Catalysed by amidophosphoribosyltransferase: MKQ68_21765.
(S)-1-Pyrroline-5-carboxylate <=> L-Glutamate. (S)-1-Pyrroline-5-carboxylate + NAD+ + 2 H2O <=> L-Glutamate + NADH + H+ (R00707, EC 1.2.1.88). Catalysed by 1-pyrroline-5-carboxylate dehydrogenase: pruA (MKQ68_08230).
(S)-1-Pyrroline-5-carboxylate <=> L-Glutamate. (S)-1-Pyrroline-5-carboxylate + NADP+ + 2 H2O <=> L-Glutamate + NADPH + H+ (R00708, EC 1.2.1.88). Catalysed by 1-pyrroline-5-carboxylate dehydrogenase: pruA.
Pyruvate => L-Alanine. L-Alanine + NAD+ + H2O <=> Pyruvate + Ammonia + NADH + H+ (R00396, EC 1.4.1.1). Catalysed by alanine dehydrogenase: MKQ68_24720.
2-Oxosuccinamate => Oxaloacetate. 2-Oxosuccinamate + H2O <=> Oxaloacetate + Ammonia (R00348, EC 3.5.1.3). Catalysed by omega-amidase: MKQ68_20680.
L-Aspartate <=> Oxaloacetate. L-Aspartate + 2-Oxoglutarate <=> Oxaloacetate + L-Glutamate (R00355, EC 2.6.1.1). Catalysed by aspartate aminotransferase: MKQ68_01175, MKQ68_03930, MKQ68_21985.
L-Aspartate => Oxaloacetate. L-Aspartate + H2O + Oxygen <=> Oxaloacetate + Ammonia + Hydrogen peroxide (R00357, EC 1.4.3.16). Catalysed by L-aspartate oxidase: nadB (MKQ68_23380).
L-Asparagine => L-Aspartate. L-Asparagine + H2O <=> L-Aspartate + Ammonia (R00485, EC 3.5.1.1). Catalysed by L-asparaginase: MKQ68_24215; L-asparaginase / beta-aspartyl-peptidase: MKQ68_13415.
L-Aspartate => Fumarate. L-Aspartate <=> Fumarate + Ammonia (R00490, EC 4.3.1.1). Catalysed by aspartate ammonia-lyase: aspA (MKQ68_21755).
L-Aspartate => N6-(1,2-Dicarboxyethyl)-AMP. GTP + IMP + L-Aspartate <=> GDP + Orthophosphate + N6-(1,2-Dicarboxyethyl)-AMP (R01135, EC 6.3.4.4). Catalysed by adenylosuccinate synthase: MKQ68_24870.
N6-(1,2-Dicarboxyethyl)-AMP => Fumarate. N6-(1,2-Dicarboxyethyl)-AMP <=> Fumarate + AMP (R01083, EC 4.3.2.2). Catalysed by adenylosuccinate lyase: purB (MKQ68_08365).
L-Aspartate => N-Carbamoyl-L-aspartate. Carbamoyl phosphate + L-Aspartate <=> Orthophosphate + N-Carbamoyl-L-aspartate (R01397, EC 2.1.3.2). Catalysed by aspartate carbamoyltransferase catalytic subunit: MKQ68_08255.
L-Aspartate => N-(L-Arginino)succinate. ATP + L-Citrulline + L-Aspartate <=> AMP + Diphosphate + N-(L-Arginino)succinate (R01954, EC 6.3.4.5). Catalysed by argininosuccinate synthase: MKQ68_16030.
N-(L-Arginino)succinate => Fumarate. N-(L-Arginino)succinate <=> Fumarate + L-Arginine (R01086, EC 4.3.2.1). Catalysed by argininosuccinate lyase: MKQ68_16000.

Name of this pathway: Alanine, aspartate and glutamate metabolism - Chitinophaga horti
KEGG pathway chor00250
Class: Metabolism > Amino acid metabolism
